Pathway: triosephosphate isomerase deficiency pathway
Species: Pan paniscus
Database: Rat Genome Database Pathway Ontology annotations
Description: The rare autosomal recessive condition is caused by mutations in the triosephosphate isomerase enzyme involved in glycolysis/gluconeogenesis metabolic pathways.
Identifier: PW:0001628
Parent terms: is a inborn error of carbohydrate metabolism pathway
Evidence codes: ISO sequence orthology

Genes annotated directly: ISO from SMPDB (22):
- BPGM (bisphosphoglycerate mutase)
- ENO1 (enolase 1)
- FBP1 (fructose-bisphosphatase 1)
- G6PC1 (glucose-6-phosphatase catalytic subunit 1)
- GALM (galactose mutarotase)
- GAPDH (glyceraldehyde-3-phosphate dehydrogenase)
- GPI (glucose-6-phosphate isomerase)
- HK2 (hexokinase 2)
- LDHAL6A (lactate dehydrogenase A like 6A)
- LOC100995352 (keratin-associated protein 10-2)
- MDH2 (malate dehydrogenase 2)
- MPC1 (mitochondrial pyruvate carrier 1)
- PANK1 (pantothenate kinase 1)
- PC (pyruvate carboxylase)
- PCK1 (phosphoenolpyruvate carboxykinase 1)
- PGAM1 (phosphoglycerate mutase 1)
- PGAM2 (phosphoglycerate mutase 2)
- PGM1 (phosphoglucomutase 1)
- SLC25A11 (solute carrier family 25 member 11)
- SLC2A2 (solute carrier family 2 member 2)
- SLC37A4 (solute carrier family 37 member 4)
- TPI1 (triosephosphate isomerase 1)
